A KEGG organism pathway
Organism: Nitrososphaera viennensis (Prokaryotes > Archaea > Nitrososphaerota > Nitrososphaera)
Projected from a reference pathway through KEGG orthologs, so not all of it need apply to this organism.

## Reactions
  L-Tyrosine => L-Tyrosyl-tRNA(Tyr). ATP + L-Tyrosine + tRNA(Tyr) <=> AMP + Diphosphate + L-Tyrosyl-tRNA(Tyr) (R02918, EC 6.1.1.1). Catalysed by tyrosyl-tRNA synthetase: tyrS (NVIE_028290).
  L-Alanine => L-Alanyl-tRNA. ATP + L-Alanine + tRNA(Ala) <=> AMP + Diphosphate + L-Alanyl-tRNA (R03038, EC 6.1.1.7). Catalysed by alanyl-tRNA synthetase: NVIE_014190, alaS (NVIE_030020).
  L-Arginine => L-Arginyl-tRNA(Arg). ATP + L-Arginine + tRNA(Arg) <=> AMP + Diphosphate + L-Arginyl-tRNA(Arg) (R03646, EC 6.1.1.19). Catalysed by arginyl-tRNA synthetase: argS (NVIE_025570).
  L-Aspartate => L-Aspartyl-tRNA(Asn). ATP + L-Aspartate + tRNA(Asn) <=> AMP + Diphosphate + L-Aspartyl-tRNA(Asn) (R03647, EC 6.1.1.23). Catalysed by nondiscriminating aspartyl-tRNA synthetase: aspS1 (NVIE_003450), aspS2 (NVIE_014140).
  L-Asparagine => L-Asparaginyl-tRNA(Asn). ATP + L-Asparagine + tRNA(Asn) <=> AMP + Diphosphate + L-Asparaginyl-tRNA(Asn) (R03648, EC 6.1.1.22). Catalysed by asparaginyl-tRNA synthetase: asnS (NVIE_026010).
  L-Asparaginyl-tRNA(Asn) => L-Aspartyl-tRNA(Asn). L-Asparaginyl-tRNA(Asn) + L-Glutamate + Orthophosphate + ADP <=> L-Aspartyl-tRNA(Asn) + L-Glutamine + ATP + H2O (R04212, EC 6.3.5.6). Catalysed by aspartyl-tRNA(Asn)/glutamyl-tRNA(Gln) amidotransferase subunit A: gatA (NVIE_014120), NVIE_015880; aspartyl-tRNA(Asn)/glutamyl-tRNA(Gln) amidotransferase subunit B: gatB (NVIE_014110); aspartyl-tRNA(Asn)/glutamyl-tRNA(Gln) amidotransferase subunit C: gatC (NVIE_014130).
  L-Cysteine => L-Cysteinyl-tRNA(Cys). ATP + L-Cysteine + tRNA(Cys) <=> AMP + Diphosphate + L-Cysteinyl-tRNA(Cys) (R03650, EC 6.1.1.16). Catalysed by cysteinyl-tRNA synthetase: cysS-1 (NVIE_003280), cysS-2 (NVIE_022420).
  Glutaminyl-tRNA => L-Glutamyl-tRNA(Gln). Glutaminyl-tRNA + L-Glutamate + Orthophosphate + ADP <=> L-Glutamyl-tRNA(Gln) + L-Glutamine + ATP + H2O (R03905, EC 6.3.5.7). Catalysed by aspartyl-tRNA(Asn)/glutamyl-tRNA(Gln) amidotransferase subunit A: gatA, NVIE_015880; aspartyl-tRNA(Asn)/glutamyl-tRNA(Gln) amidotransferase subunit B: gatB; aspartyl-tRNA(Asn)/glutamyl-tRNA(Gln) amidotransferase subunit C: gatC; glutamyl-tRNA(Gln) amidotransferase subunit E: gatE (NVIE_013240); glutamyl-tRNA(Gln) amidotransferase subunit D: gatD (NVIE_013230).
  Glycine => Glycyl-tRNA(Gly). ATP + Glycine + tRNA(Gly) <=> AMP + Diphosphate + Glycyl-tRNA(Gly) (R03654, EC 6.1.1.14). Catalysed by glycyl-tRNA synthetase: glyS (NVIE_027460).
  L-Histidine => L-Histidyl-tRNA(His). ATP + L-Histidine + tRNA(His) <=> AMP + Diphosphate + L-Histidyl-tRNA(His) (R03655, EC 6.1.1.21). Catalysed by histidyl-tRNA synthetase: hisS (NVIE_002810).
  L-Isoleucine => L-Isoleucyl-tRNA(Ile). ATP + L-Isoleucine + tRNA(Ile) <=> AMP + Diphosphate + L-Isoleucyl-tRNA(Ile) (R03656, EC 6.1.1.5). Catalysed by isoleucyl-tRNA synthetase: ileS (NVIE_025450).
  L-Leucine => L-Leucyl-tRNA. ATP + L-Leucine + tRNA(Leu) <=> AMP + Diphosphate + L-Leucyl-tRNA (R03657, EC 6.1.1.4). Catalysed by leucyl-tRNA synthetase: leuS (NVIE_030030).
  L-Lysine => L-Lysyl-tRNA. ATP + L-Lysine + tRNA(Lys) <=> AMP + Diphosphate + L-Lysyl-tRNA (R03658, EC 6.1.1.6). Catalysed by lysyl-tRNA synthetase, class I: lysS (NVIE_014630).
  L-Methionine => L-Methionyl-tRNA. ATP + L-Methionine + tRNA(Met) <=> AMP + Diphosphate + L-Methionyl-tRNA (R03659, EC 6.1.1.10). Catalysed by methionyl-tRNA synthetase: metG (NVIE_022380).
  L-Phenylalanine => L-Phenylalanyl-tRNA(Phe). ATP + L-Phenylalanine + tRNA(Phe) <=> AMP + Diphosphate + L-Phenylalanyl-tRNA(Phe) (R03660, EC 6.1.1.20). Catalysed by phenylalanyl-tRNA synthetase alpha chain: pheS (NVIE_000410); phenylalanyl-tRNA synthetase beta chain: pheT (NVIE_000420).
  L-Proline => L-Prolyl-tRNA(Pro). ATP + L-Proline + tRNA(Pro) <=> AMP + Diphosphate + L-Prolyl-tRNA(Pro) (R03661, EC 6.1.1.15). Catalysed by prolyl-tRNA synthetase: proS (NVIE_003210).
  L-Serine => L-Seryl-tRNA(Ser). ATP + L-Serine + tRNA(Ser) <=> AMP + Diphosphate + L-Seryl-tRNA(Ser) (R03662, EC 6.1.1.11). Catalysed by seryl-tRNA synthetase: serS (NVIE_004590).
  L-Threonine => L-Threonyl-tRNA(Thr). ATP + L-Threonine + tRNA(Thr) <=> AMP + Diphosphate + L-Threonyl-tRNA(Thr) (R03663, EC 6.1.1.3). Catalysed by threonyl-tRNA synthetase: thrS (NVIE_016900).
  L-Tryptophan => L-Tryptophanyl-tRNA(Trp). ATP + L-Tryptophan + tRNA(Trp) <=> AMP + Diphosphate + L-Tryptophanyl-tRNA(Trp) (R03664, EC 6.1.1.2). Catalysed by tryptophanyl-tRNA synthetase: trpS (NVIE_000400).
  L-Valine => L-Valyl-tRNA(Val). ATP + L-Valine + tRNA(Val) <=> AMP + Diphosphate + L-Valyl-tRNA(Val) (R03665, EC 6.1.1.9). Catalysed by valyl-tRNA synthetase: valS (NVIE_023390).
  L-Aspartate => L-Aspartyl-tRNA(Asp). tRNA(Asp) + L-Aspartate + ATP <=> L-Aspartyl-tRNA(Asp) + Diphosphate + AMP (R05577, EC 6.1.1.23). Catalysed by nondiscriminating aspartyl-tRNA synthetase: aspS1, aspS2.
  L-Glutamate => L-Glutamyl-tRNA(Glu). tRNA(Glu) + L-Glutamate + ATP <=> L-Glutamyl-tRNA(Glu) + Diphosphate + AMP (R05578, EC 6.1.1.17). Catalysed by glutamyl-tRNA synthetase: gltX (NVIE_008050).
  L-Serine => L-Seryl-tRNA(Sec). ATP + L-Serine + tRNA(Sec) <=> AMP + Diphosphate + L-Seryl-tRNA(Sec) (R08218, EC 6.1.1.11). Catalysed by seryl-tRNA synthetase: serS.

## Other genes on the map
  NVIE_t0030: tRNA-Ala [K14218]
  NVIE_t0110: tRNA-Ala [K14218]
  NVIE_t0260: tRNA-Ala [K14218]
  NVIE_t0050: tRNA-Arg [K14219]
  NVIE_t0090: tRNA-Arg [K14219]
  NVIE_t0240: tRNA-Arg [K14219]
  NVIE_t0370: tRNA-Arg [K14219]
  NVIE_t0280: tRNA-Asp [K14221]
  NVIE_t0010: tRNA-Cys [K14222]
  NVIE_t0060: tRNA-Glu [K14224]
  NVIE_t0160: tRNA-OTHER [K14224]
  NVIE_t0020: tRNA-Gly [K14225]
  NVIE_t0270: tRNA-Gly [K14225]
  NVIE_t0250: tRNA-Ile [K14227]
  NVIE_t0130: tRNA-Leu [K14228]
  NVIE_t0170: tRNA-Leu [K14228]
  NVIE_t0360: tRNA-Leu [K14228]
  NVIE_t0330: tRNA-Lys [K14229]
  NVIE_t0350: tRNA-Lys [K14229]
  NVIE_t0150: tRNA-Met [K14230]
  NVIE_t0200: tRNA-Met [K14230]
  NVIE_t0210: tRNA-Phe [K14231]
  NVIE_t0100: tRNA-Pro [K14232]
  NVIE_t0300: tRNA-Pro [K14232]
  NVIE_t0320: tRNA-Pro [K14232]
  NVIE_t0040: pseudogene [K14233]
  NVIE_t0190: tRNA-Ser [K14233]
  NVIE_t0380: tRNA-Ser [K14233]
  NVIE_t0080: tRNA-Thr [K14234]
  NVIE_t0120: tRNA-Thr [K14234]
  NVIE_t0220: tRNA-Thr [K14234]
  NVIE_t0140: tRNA-Val [K14237]
  NVIE_t0230: tRNA-Val [K14237]
  NVIE_t0340: tRNA-Val [K14237]

Name of this pathway: Aminoacyl-tRNA biosynthesis - Nitrososphaera viennensis
KEGG pathway nvn00970
Class: Genetic Information Processing > Translation
